One subsystem of KBase model GCF_001314225.1, a genome-scale metabolic model of Microbacterium sp. No. 7: 8 reactions and 11 genes.
The model file names no subsystems; reactions are grouped by the subsystem or pathway that their identifiers have in BiGG, VMH, KEGG or MetaCyc, so a group may be only a fragment of its pathway.

reaction | equation | compartment | EC | gene rule | PMID
(S)-lactaldehyde:NAD+ oxidoreductase | H2O + NAD + L-Lactaldehyde ⇌ NADH + 2 H+ + L-Lactate | cytosol | 1.2.1.-, 1.2.1.21, 1.2.1.22 | AOA12_RS04890 | -
(S)-Lactate:ferricytochrome-c 2-oxidoreductase | 2 Cytochrome c3+ + L-Lactate ⇌ Pyruvate + 2 H+ + 2 Cytochrome c2+ | cytosol | 1.1.2.3 | AOA12_RS19330 and AOA12_RS05850 | -
ATP:pyruvate,water phosphotransferase | H2O + ATP + Pyruvate → Phosphate + AMP + Phosphoenolpyruvate + 3 H+ | cytosol | 2.7.9.2 | AOA12_RS06525 and AOA12_RS05125 | -
phosphate:oxaloacetate carboxy-lyase (adding phosphate;phosphoenolpyruvate-forming) | Phosphate + Oxaloacetate + H+ ⇌ H2O + CO2 + Phosphoenolpyruvate | cytosol | 4.1.1.31 | AOA12_RS07745 | -
Acetyl phosphate phosphohydrolase | H2O + Acetylphosphate → Phosphate + Acetate + H+ | cytosol | 3.6.1.7 | AOA12_RS15700 | -
acetyl-CoA:glyoxylate C-acetyltransferase (thioester-hydrolysing, carboxymethyl-forming) | H2O + Acetyl-CoA + Glyoxalate → CoA + H+ + L-Malate | cytosol | 2.3.3.9, 4.1.3.2 | AOA12_RS15765 or AOA12_RS15695 | -
(S)-Malate:(acceptor) oxidoreductase | FAD + H+ + L-Malate ⇌ Oxaloacetate + FADH2 | cytosol | 1.1.5.4 | AOA12_RS05840 | -
(R)-S-Lactoylglutathione methylglyoxal-lyase (isomerizing) | (R)-S-Lactoylglutathione ⇌ GSH + 2-Oxopropanal | cytosol | 4.4.1.5 | AOA12_RS11635 | -

Genes: AOA12_RS05840, AOA12_RS06525, AOA12_RS05125, AOA12_RS07745, AOA12_RS19330, AOA12_RS05850, AOA12_RS04890, AOA12_RS15700, AOA12_RS15765, AOA12_RS15695, AOA12_RS11635

Subsystem: Pyruvate metabolism